L-proline biosynthesis in Acrocephalus arundinaceus

Class: Amino-acid biosynthesis. Proteins placed by automatic annotation (unreviewed entries).

Sub-pathway: L-glutamate 5-semialdehyde from L-glutamate
Step 2 of 2: glutamate-5-semialdehyde dehydrogenase (EC 1.2.1.41); glutamate 5-kinase (EC 2.7.2.11). Genes: Aldh18a1 (ACRARU_R13746, A0A7K7PJF1)
  L-glutamate 5-semialdehyde + phosphate + NADP(+) = L-glutamyl 5-phosphate + NADPH + H(+) [RHEA:19541]
  L-glutamate + ATP = L-glutamyl 5-phosphate + ADP [RHEA:14877]

Sub-pathway: L-glutamate 5-semialdehyde from L-ornithine
Step 1 of 1: ornithine aminotransferase (EC 2.6.1.13). Genes: Oat (ACRARU_R12574, A0A7K7PVI6)
  a 2-oxocarboxylate + L-ornithine = L-glutamate 5-semialdehyde + an L-alpha-amino acid [RHEA:13877]
  L-ornithine + 2-oxoglutarate = L-glutamate 5-semialdehyde + L-glutamate [RHEA:25160]

Sub-pathway: L-proline from L-glutamate 5-semialdehyde
Step 1 of 1: pyrroline-5-carboxylate reductase (EC 1.5.1.2). Genes: Pycr2 (ACRARU_R04557, A0A7K7PHY3)
  L-proline + NADP(+) = (S)-1-pyrroline-5-carboxylate + NADPH + 2 H(+) [RHEA:14109]
  L-proline + NAD(+) = (S)-1-pyrroline-5-carboxylate + NADH + 2 H(+) [RHEA:14105]
